# Photosynthesis > CAM/C4 photosynthesis

Organism: Aquilegia oxysepala
Source: MapMan bin assignment (PLAZA 5.0)

Photosynthesis > CAM/C4 photosynthesis > phosphoenolpyruvate (PEP) carboxylase activity (10):
Aqoxy1G02063, Aqoxy1G02506, Aqoxy1G02507, Aqoxy3G00432, Aqoxy3G03861, Aqoxy4G00363, Aqoxy4G00379, Aqoxy4G00709, Aqoxy5G00239, Aqoxy5G00240

Photosynthesis > CAM/C4 photosynthesis > NAD-dependent malate dehydrogenase (3):
Aqoxy2G03646, Aqoxy5G03855, Aqoxy5G03856

Identifier: 1.4
Parent bin: Photosynthesis
Child terms with annotated genes: Photosynthesis > CAM/C4 photosynthesis > phosphoenolpyruvate (PEP) carboxylase activity (10); Photosynthesis > CAM/C4 photosynthesis > NAD-dependent malate dehydrogenase (3)
